Organism: Trachymyrmex cornetzi. Proteins placed by automatic annotation (unreviewed entries).

Other members. Genes: ALC57_13866 (A0A195DLN9)

Pathway: fatty acid metabolism (lipid metabolism) in Trachymyrmex cornetzi.
